Organism: Homo sapiens
Evidence: text mining, prediction, high-throughput screens or automatic expansion of pathway diagrams; not curated as such by hand

Text-mined or predicted regulation:
Transcription factors without a cited paper, each regulates transcription of [this gene product]: CEBPA, CTCF, E2F1, EGR1, ESR1, FOXA1, HNF4A, STAT1, TFAP2C [PAZAR, DoRothEA confidence D]; SREBF2 [ReMap, DoRothEA confidence D]

Target: CRAT
Identifier: P43155
Protein name: Carnitine O-acetyltransferase